Organism: Ricinus communis. Proteins placed by automatic annotation (unreviewed entries).

Other members. Genes: RcABI3 (L8AZV7)

Pathway: L-isoleucine biosynthesis (amino-acid biosynthesis) in Ricinus communis.
